Glycogen biosynthesis in Oleiharenicola lentus

Class: Glycan biosynthesis. Proteins placed by automatic annotation (unreviewed entries).

Member: starch synthase (EC 2.4.1.21). Genes: glgA (ESB00_17170, A0A4Q1C541), glgA (ESB00_12600, A0A4Q1CC93)
  [(1->4)-alpha-D-glucosyl](n) + ADP-alpha-D-glucose = [(1->4)-alpha-D-glucosyl](n+1) + ADP + H(+) [RHEA:18189]
Other members. Genes: glgB (ESB00_09845, A0A4V1M6Y0)
